Carbon fixation pathways in prokaryotes - Corynebacterium poyangense
KEGG pathway cpoy00720
Organism: Corynebacterium poyangense (Prokaryotes > Bacteria > Actinomycetota > Corynebacterium)
Genes are placed on KEGG's reference pathway by orthology. The organism may not use every step.
Class: Metabolism > Energy metabolism

## Phosphate acetyltransferase-acetate kinase pathway, acetyl-CoA => acetate (module M00579, complete in this genome)
(1) Acetyl-CoA <=> Acetyl phosphate. Acetyl-CoA + Orthophosphate <=> CoA + Acetyl phosphate (R00230, EC 2.3.1.8). Catalysed by phosphate acetyltransferase: GP475_11030.
(2) Acetyl phosphate <=> Acetate. ATP + Acetate <=> ADP + Acetyl phosphate (R00315, EC 2.7.2.1). Catalysed by acetate kinase: GP475_11025.

## Reductive citrate cycle (Arnon-Buchanan cycle) (module M00173, partly present)
(1) Acetyl-CoA => Pyruvate. Reaction R01196 or R10866. No gene is listed for this step.
(2) Pyruvate => Phosphoenolpyruvate. Reaction R00199 or R00206. No gene is listed for this step.
(3) Phosphoenolpyruvate => Oxaloacetate. Orthophosphate + Oxaloacetate <=> H2O + Phosphoenolpyruvate + CO2 (R00345, EC 4.1.1.31). Catalysed by phosphoenolpyruvate carboxylase: GP475_06200.
* Alternative to steps 2-3: Pyruvate => Oxaloacetate. ATP + Pyruvate + HCO3- <=> ADP + Orthophosphate + Oxaloacetate (R00344, EC 6.4.1.1). Catalysed by pyruvate carboxylase: GP475_02985.
(4) Oxaloacetate => (S)-Malate. (S)-Malate + NAD+ <=> Oxaloacetate + NADH + H+ (R00342, EC 1.1.1.37). Catalysed by malate dehydrogenase: GP475_09175.
(5) (S)-Malate <=> Fumarate. (S)-Malate <=> Fumarate + H2O (R01082, EC 4.2.1.2). Catalysed by fumarate hydratase, class II: GP475_04330.
(6) Fumarate <=> Succinate. Quinone + Succinate <=> Hydroquinone + Fumarate (R02164, EC 1.3.5.1). Catalysed by succinate dehydrogenase flavoprotein subunit: sdhA (GP475_01775); succinate dehydrogenase iron-sulfur subunit: GP475_01780; succinate dehydrogenase cytochrome b subunit: GP475_01770.
(7) Succinate => Succinyl-CoA. Reaction R00405. No gene is listed for this step.
(8) Succinyl-CoA => 2-Oxoglutarate. Reaction R01197. No gene is listed for this step.
(9) 2-Oxoglutarate => Isocitrate. Isocitrate + NADP+ <=> 2-Oxoglutarate + CO2 + NADPH + H+ (R00267, EC 1.1.1.42). Catalysed by isocitrate dehydrogenase: GP475_02890.
(10) Isocitrate => cis-Aconitate. Isocitrate <=> cis-Aconitate + H2O (R01900, EC 4.2.1.3). Catalysed by aconitate hydratase A / 2-methylisocitrate dehydratase: acnA (GP475_06055).
(11) cis-Aconitate => Citrate. Citrate <=> cis-Aconitate + H2O (R01325, EC 4.2.1.3). Catalysed by aconitate hydratase A / 2-methylisocitrate dehydratase: acnA.
(12) Citrate => (3S)-Citryl-CoA. Reaction R01322. No gene is listed for this step.
(13) (3S)-Citryl-CoA => Oxaloacetate + Acetyl-CoA. Reaction R00354. No gene is listed for this step.

## Further reactions
* Acetyl-CoA => Malonyl-CoA. ATP + Acetyl-CoA + HCO3- <=> ADP + Orthophosphate + Malonyl-CoA (R00742, EC 6.4.1.2). Catalysed by acetyl-CoA carboxylase, biotin carboxylase subunit: GP475_11055; acetyl-CoA carboxylase biotin carboxyl carrier protein: GP475_11050.
* Acetoacetyl-CoA => Acetyl-CoA. 2 Acetyl-CoA <=> CoA + Acetoacetyl-CoA (R00238, EC 2.3.1.9). Catalysed by acetyl-CoA C-acetyltransferase: GP475_09250, GP475_00620.
* Formate + Tetrahydrofolate => 10-Formyltetrahydrofolate. Tetrahydrofolate + Formate + ATP <=> ADP + Orthophosphate + 10-Formyltetrahydrofolate (R00943, EC 6.3.4.3). Catalysed by formate--tetrahydrofolate ligase: GP475_05915.
* 10-Formyltetrahydrofolate => 5,10-Methenyltetrahydrofolate. 5,10-Methenyltetrahydrofolate + H2O <=> 10-Formyltetrahydrofolate + H+ (R01655, EC 3.5.4.9). Catalysed by methylenetetrahydrofolate dehydrogenase (NADP+) / methenyltetrahydrofolate cyclohydrolase: GP475_02870.
* 5,10-Methenyltetrahydrofolate => 5,10-Methylenetetrahydrofolate. 5,10-Methylenetetrahydrofolate + NADP+ <=> 5,10-Methenyltetrahydrofolate + NADPH (R01220, EC 1.5.1.5). Catalysed by methylenetetrahydrofolate dehydrogenase (NADP+) / methenyltetrahydrofolate cyclohydrolase: GP475_02870.
* Acetate => Acetyl-CoA. ATP + Acetate + CoA <=> AMP + Diphosphate + Acetyl-CoA (R00235, EC 6.2.1.1). Catalysed by acetyl-CoA synthetase: GP475_10835, GP475_00600.

## Modules complete in this genome
* Phosphate acetyltransferase-acetate kinase pathway, acetyl-CoA => acetate (M00579)
